Nucleotides and nucleic acids in Paraburkholderia sprentiae WSM5005
Subsystem of EMBL GEMs Paraburkholderia sprentiae WSM5005, a genome-scale metabolic model of Paraburkholderia sprentiae WSM5005. It holds 3 reactions and 3 genes.
The model file names no subsystems; reactions are grouped by the subsystem or pathway that their identifiers have in BiGG, VMH, KEGG or MetaCyc, so a group may be only a fragment of its pathway.

1. Deoxycytidine kinase (ADADir), EC 2.7.1.145, 2.7.1.213, 2.7.1.74
   ATP + Deoxycytidine -> ADP + DCMP + H+  (cytosol)

2. Deoxyinosine kinase (DINSK)
   ATP + Deoxyinosine -> ADP + DIMP  (cytosol)
   Genes: WP_027196761.1

3. Uricase (URIC), EC 1.7.3.3
   2 H2O + O2 + Urate -> Allantoin + CO2 + Hydrogen peroxide  (cytosol)
   Genes: WP_027197954.1 or WP_027197961.1

Genes: WP_027196761.1, WP_027197954.1, WP_027197961.1